Path2Models BMID000000140925: Methane metabolism
Organism: Desulfatibacillum alkenivorans (strain AK-01)
36 reactions and 77 genes.
The model assigns no subsystems; reactions are grouped by the KEGG pathway of their KEGG reaction, so a group may be only a fragment of its pathway. Arrows are two-way because the pipeline did not curate directions.

1. D-fructose-1,6-bisphosphate D-glyceraldehyde-3-phosphate-lyase (glycerone-phosphate-forming), EC 4.1.2.13
   D-fructofuranose 1,6-bisphosphate(4-) ⇌ D-glyceraldehyde 3-phosphate + glycerone phosphate  (intracellular)
   Genes: Dalk_1758 or Dalk_2575 or Dalk_5262 or MetaCyc_GHP2_2601_MONOMER or MetaCyc_GHP2_5328_MONOMER
   KEGG R01068, R01070

2. ATP:glycerone phosphotransferase, EC 2.7.1.29
   H(+) + ADP + glycerone phosphate ⇌ ATP + glycerone  (intracellular)
   KEGG R01011

3. ATP:D-fructose-6-phosphate 1-phosphotransferase, EC 2.7.1.11
   H(+) + D-fructofuranose 1,6-bisphosphate(4-) + ADP ⇌ ATP + beta-D-fructofuranose 6-phosphate(2-)  (intracellular)
   Genes: Dalk_1022 or Dalk_3448 or MetaCyc_GHP2_1028_MONOMER or MetaCyc_GHP2_5276_MONOMER
   KEGG R00756, R04779

4. D-Fructose-1,6-bisphosphate 1-phosphohydrolase, EC 3.1.3.11
   H2O + D-fructofuranose 1,6-bisphosphate(4-) ⇌ beta-D-fructofuranose 6-phosphate(2-) + phosphate  (intracellular)
   Genes: Dalk_1022 or Dalk_3448
   KEGG R00762, R04780

5. 3-Phosphoserine:2-oxoglutarate aminotransferase, EC 2.6.1.52
   2-oxoglutarate + O-phospho-L-serine ⇌ 3-phospho-hydroxypyruvate + L-glutamate  (intracellular)
   Genes: Dalk_3380 or MetaCyc_GHP2_3416_MONOMER
   KEGG R04173

6. 3-Phospho-D-glycerate:NAD+ 2-oxidoreductase, EC 1.1.1.95
   H(+) + NADH(2-) + 3-phospho-hydroxypyruvate ⇌ 3-phospho-D-glycerate + NAD(+)  (intracellular)
   Genes: Dalk_3379 or MetaCyc_GHP2_3415_MONOMER
   KEGG R01513

7. 2-Phospho-D-glycerate 2,3-phosphomutase, EC 5.4.2.1, 5.4.2.4
   3-phospho-D-glycerate ⇌ 2-phospho-D-glycerate  (intracellular)
   Genes: Dalk_0580 or Dalk_1714 or Dalk_3060 or MetaCyc_GHP2_100_MONOMER or MetaCyc_GHP2_586_MONOMER or MetaCyc_GHP2_1729_MONOMER or MetaCyc_GHP2_2491_MONOMER
   KEGG R01518

8. 2-phospho-D-glycerate hydro-lyase (phosphoenolpyruvate-forming), EC 4.2.1.11
   H2O + phosphoenolpyruvate ⇌ 2-phospho-D-glycerate  (intracellular)
   Genes: Dalk_2764 or MetaCyc_GHP2_2792_MONOMER
   KEGG R00658

9. ATP:(R)-glycerate 2-phosphotransferase, EC 2.7.1.165, 2.7.1.31
   H(+) + 2-phospho-D-glycerate + ADP ⇌ D-glycerate + ATP  (intracellular)
   Genes: MetaCyc_GHP2_952_MONOMER
   KEGG R08572

10. D-Glycerate:NAD+ 2-oxidoreductase, EC 1.1.1.26, 1.1.1.29, 1.1.1.79, 1.1.1.81
   H(+) + NADH(2-) + 3-hydroxypyruvate ⇌ D-glycerate + NAD(+)  (intracellular)
   Genes: Dalk_0946 or Dalk_2294
   KEGG R01388

11. (S)-malate:NAD+ oxidoreductase, EC 1.1.1.299, 1.1.1.37, 1.1.1.38
   H(+) + NADH(2-) + oxaloacetate ⇌ NAD(+) + (S)-malate  (intracellular)
   Genes: Dalk_0818
   KEGG R00342

12. (S)-Malate:CoA ligase (ADP-forming), EC 6.2.1.9
   CoA + ATP + (S)-malate ⇌ (S)-malyl-CoA + ADP + phosphate  (intracellular)
   Genes: MetaCyc_GHP2_3832_MONOMER
   KEGG R01256

13. (3S)-3-carboxy-3-hydroxypropanoyl-CoA glyoxylate-lyase (acetyl-CoA-forming), EC 4.1.3.24
   acetyl-CoA(4-) + glyoxylate ⇌ (S)-malyl-CoA  (intracellular)
   KEGG R00473

14. Formate:NAD+ oxidoreductase, EC 1.2.1.2
   formate + NAD(+) ⇌ NADH(2-) + CO(2)  (intracellular)
   Genes: Dalk_1854 or Dalk_2597 or Dalk_4343 or MetaCyc_GHP2_1871_MONOMER or MetaCyc_GHP2_2233_MONOMER or MetaCyc_GHP2_2623_MONOMER or MetaCyc_GHP2_4396_MONOMER
   KEGG R00519

15. carbon-monoxide,water:ferredoxin oxidoreductase, EC 1.2.7.4
   CO(2) + reduced ferredoxin ⇌ oxidized ferredoxin + H2O + carbon monoxide(1+)  (intracellular)
   Genes: Dalk_0680 or Dalk_2379
   KEGG R07157

16. carbon monoxide dehydrogenase/acetyl-CoA synthase (CODH/ACS), EC 1.2.7.4, 1.2.99.2, 2.1.1.245, 2.3.1.-, 2.3.1.169
   H(+) + acetyl-CoA(4-) + 5,6,7,8-tetrahydromethanopterin(3-) ⇌ CoA + 5-methyl-5,6,7,8-tetrahydromethanopterin + carbon monoxide(1+)  (intracellular)
   Genes: Dalk_0679 or Dalk_0682 or Dalk_0680 or Dalk_2379 or Dalk_0681
   KEGG R09096

17. pyruvate:ferredoxin 2-oxidoreductase (CoA-acetylating), EC 1.2.7.-, 1.2.7.1
   H(+) + CO(2) + reduced ferredoxin + acetyl-CoA(4-) ⇌ CoA + oxidized ferredoxin + pyruvate  (intracellular)
   Genes: Dalk_1477 or Dalk_1731 or Dalk_2579 or Dalk_4144 or MetaCyc_GHP2_1642_MONOMER or MetaCyc_GHP2_2258_MONOMER
   KEGG R01196

18. ATP:pyruvate,water phosphotransferase, EC 2.7.9.2
   H2O + pyruvate + ATP ⇌ 2 H(+) + AMP + phosphoenolpyruvate + phosphate  (intracellular)
   Genes: Dalk_5266 or Dalk_3774 or MetaCyc_GHP2_5332_MONOMER
   KEGG R00199

19. phosphate:oxaloacetate carboxy-lyase (adding phosphate;phosphoenolpyruvate-forming), EC 4.1.1.31
   H(+) + oxaloacetate + phosphate ⇌ CO(2) + H2O + phosphoenolpyruvate  (intracellular)
   Genes: Dalk_2228
   KEGG R00345

20. Formylmethanofuran:(acceptor) oxidoreductase, EC 1.2.99.5
   4 H(+) + methanofuranate(4-) + CO(2) + AH2 ⇌ N-formylmethanofuran(5-) + H2O + an oxidized electron acceptor  (intracellular)
   Genes: Dalk_0157 or Dalk_3123 or MetaCyc_GHP2_157_MONOMER or MetaCyc_GHP2_3157_MONOMER
   KEGG R03015

21. R08060, EC 1.2.99.5
   N-formylmethanofuran(5-) + H2O ⇌ methanofuranate(4-) + formate  (intracellular)
   Genes: Dalk_0157 or Dalk_3123
   KEGG R08060

22. formate:NADP+ oxidoreductase, EC 1.2.1.2, 1.2.1.43
   formate + NADP(+) ⇌ CO(2) + NADPH  (intracellular)
   Genes: Dalk_1854 or Dalk_2597 or Dalk_4343 or MetaCyc_GHP2_1871_MONOMER or MetaCyc_GHP2_2233_MONOMER or MetaCyc_GHP2_2623_MONOMER or MetaCyc_GHP2_4396_MONOMER
   KEGG R00134

23. methanol:NAD+ oxidoreductase, EC 1.1.1.244
   H(+) + NADH(2-) + formaldehyde ⇌ methanol + NAD(+)  (intracellular)
   Genes: Dalk_5031
   KEGG R00605

24. Methanol:oxygen oxidereductase, EC 1.1.3.13
   hydrogen peroxide + formaldehyde ⇌ methanol + dioxygen  (intracellular)
   Genes: Dalk_5031
   KEGG R00608

25. methanol:ferricytochrome-c oxidoreductase, EC 1.1.2.7
   2 H(+) + 2 ferrocytochrome c + formaldehyde ⇌ methanol + 2 ferricytochrome c  (intracellular)
   Genes: Dalk_5031
   KEGG R01146

26. O-phospho-L-serine phosphohydrolase, EC 3.1.3.2, 3.1.3.26, 3.1.3.3, 3.1.3.8
   H2O + O-phospho-L-serine ⇌ L-serine + phosphate  (intracellular)
   Genes: Dalk_0712 or MetaCyc_GHP2_718_MONOMER
   KEGG R00582

27. 5,10-Methylenetetrahydrofolate:glycine hydroxymethyltransferase, EC 2.1.2.1
   (6R)-5,10-methylenetetrahydrofolate + H2O + glycine ⇌ L-serine + (6S)-5,6,7,8-tetrahydrofolate  (intracellular)
   Genes: Dalk_3310 or MetaCyc_GHP2_3345_MONOMER
   KEGG R00945

28. 5,10-methylenetetrahydromethanopterin:glycine hydroxymethyltransferase, EC 2.1.2.-, 2.1.2.1
   H2O + glycine + 5,10-methylenetetrahydromethanopterin(3-) ⇌ L-serine + 5,6,7,8-tetrahydromethanopterin(3-)  (intracellular)
   Genes: Dalk_3310
   KEGG R09099

29. L-Serine:glyoxylate aminotransferase, EC 2.6.1.45
   L-serine + glyoxylate ⇌ glycine + 3-hydroxypyruvate  (intracellular)
   Genes: Dalk_3310
   KEGG R00588

30. ATP:acetate phosphotransferase, EC 2.7.2.1, 2.7.2.15
   acetyl phosphate(2-) + ADP ⇌ acetate + ATP  (intracellular)
   Genes: Dalk_3906 or Dalk_4983 or MetaCyc_GHP2_3955_MONOMER or MetaCyc_GHP2_5048_MONOMER
   KEGG R00315

31. Acetate:CoA ligase (AMP-forming), EC 6.2.1.1
   diphosphate(3-) + AMP + acetyl-CoA(4-) ⇌ CoA + acetate + ATP  (intracellular)
   Genes: Dalk_2329 or MetaCyc_GHP2_1030_MONOMER or MetaCyc_GHP2_2354_MONOMER
   KEGG R00235

32. Hydrogen:Coenzyme F420 oxidoreductase, EC 1.12.98.1
   H(+) + reduced coenzyme F420 ⇌ H(+) + coenzyme gamma-F420-2(4-) + H2  (intracellular)
   Genes: Dalk_2982 or Dalk_4964 or Dalk_4967 or MetaCyc_GHP2_3014_MONOMER or MetaCyc_GHP2_5029_MONOMER
   KEGG R03025

33. Trimethylamine methyltransferase, EC 2.1.1.247, 2.1.1.250
   methyl-CoM(1-) + dimethylaminium ⇌ trimethylamine + coenzyme M  (intracellular)
   Genes: Dalk_4373
   KEGG R09124

34. Coenzyme B:coenzyme M:methanophenazine oxidoreductase, EC 1.8.98.1
   methanophenazine + coenzyme M + Coenzyme B ⇌ CoM-S-S-CoB(4-) + dihydromethanophenazine  (intracellular)
   Genes: Dalk_0247 or Dalk_1624 or Dalk_4839 or Dalk_4966 or Dalk_5067
   KEGG R04540

35. S-(hydroxymethyl)glutathione synthase, EC 4.4.1.22
   formaldehyde + glutathione ⇌ S-(hydroxymethyl)glutathione(1-)  (intracellular)
   KEGG R06982

36. acetyl-CoA:phosphate acetyltransferase, EC 2.3.1.8
   CoA + acetyl phosphate(2-) ⇌ acetyl-CoA(4-) + phosphate  (intracellular)
   Genes: MetaCyc_GHP2_5049_MONOMER
   KEGG R00230